Protein neddylation in Burhinus bistriatus

Class: Protein modification. Proteins placed by automatic annotation (unreviewed entries).

Other members. Genes: Uba3 (BURBIS_R06307, A0A7K4T167), Nae1 (BURBIS_R12168, A0A7K4T7A0)
